N(7)-methylguanine-tRNA biosynthesis in Rhodoplanes roseus

Class: tRNA modification. Proteins placed by automatic annotation (unreviewed entries).

Member: tRNA (guanine(46)-N(7))-methyltransferase (EC 2.1.1.33). Genes: trmB (CH341_12985, A0A327L7P1)
  guanosine(46) in tRNA + S-adenosyl-L-methionine = N(7)-methylguanosine(46) in tRNA + S-adenosyl-L-homocysteine [RHEA:42708]
